Tetrahydrofolate interconversion in Alicyclobacillus vulcanalis

Class: One-carbon metabolism. Proteins placed by automatic annotation (unreviewed entries).

Member: glycine hydroxymethyltransferase (EC 2.1.2.1). Genes: glyA (SAMN05421799_103114, A0A1N7LFP8)
  (6R)-5,10-methylene-5,6,7,8-tetrahydrofolate + glycine + H2O = (6S)-5,6,7,8-tetrahydrofolate + L-serine [RHEA:15481]
Member: methylenetetrahydrofolate dehydrogenase (NADP(+)) (EC 1.5.1.5); methenyltetrahydrofolate cyclohydrolase (EC 3.5.4.9). Genes: folD (SAMN05421799_10265, A0A1N7KMY0)
  (6R)-5,10-methylene-5,6,7,8-tetrahydrofolate + NADP(+) = (6R)-5,10-methenyltetrahydrofolate + NADPH [RHEA:22812]
  (6R)-5,10-methenyltetrahydrofolate + H2O = (6R)-10-formyltetrahydrofolate + H(+) [RHEA:23700]
Member: methenyltetrahydrofolate cyclohydrolase (EC 3.5.4.9); methylenetetrahydrofolate dehydrogenase (NADP(+)) (EC 1.5.1.5). Genes: folD (SAMN05421799_103182, A0A1N7LJ56)
  (6R)-5,10-methenyltetrahydrofolate + H2O = (6R)-10-formyltetrahydrofolate + H(+) [RHEA:23700]
  (6R)-5,10-methylene-5,6,7,8-tetrahydrofolate + NADP(+) = (6R)-5,10-methenyltetrahydrofolate + NADPH [RHEA:22812]
Other members. Genes: SAMN05421799_108133 (A0A1N7NHJ5)
